L-lysine biosynthesis via DAP pathway in Flavobacterium beibuense

Class: Amino-acid biosynthesis. Proteins placed by automatic annotation (unreviewed entries).

Sub-pathway: (S)-tetrahydrodipicolinate from L-aspartate
Step 1 of 4: aspartate kinase (EC 2.7.2.4). Genes: NU09_3088 (A0A444W646)
  L-aspartate + ATP = 4-phospho-L-aspartate + ADP [RHEA:23776]
Step 2 of 4: aspartate-semialdehyde dehydrogenase (EC 1.2.1.11). Genes: asd (NU09_2984, A0A444W6X1)
  L-aspartate 4-semialdehyde + phosphate + NADP(+) = 4-phospho-L-aspartate + NADPH + H(+) [RHEA:24284]
Step 3 of 4: 4-hydroxy-tetrahydrodipicolinate synthase (EC 4.3.3.7). Genes: dapA (NU09_0994, A0A444WF97)
  L-aspartate 4-semialdehyde + pyruvate = (2S,4S)-4-hydroxy-2,3,4,5-tetrahydrodipicolinate + H2O + H(+) [RHEA:34171]
Step 4 of 4: 4-hydroxy-tetrahydrodipicolinate reductase (EC 1.17.1.8). Genes: dapB (NU09_2567, A0A444W8P8)
  (S)-2,3,4,5-tetrahydrodipicolinate + NAD(+) + H2O = (2S,4S)-4-hydroxy-2,3,4,5-tetrahydrodipicolinate + NADH + H(+) [RHEA:35323]
  (S)-2,3,4,5-tetrahydrodipicolinate + NADP(+) + H2O = (2S,4S)-4-hydroxy-2,3,4,5-tetrahydrodipicolinate + NADPH + H(+) [RHEA:35331]

Sub-pathway: DL-2,6-diaminopimelate from LL-2,6-diaminopimelate
Step 1 of 1: diaminopimelate epimerase (EC 5.1.1.7). Genes: dapF (NU09_2612, A0A444W731)
  (2S,6S)-2,6-diaminopimelate = meso-2,6-diaminopimelate [RHEA:15393]

Sub-pathway: L-lysine from DL-2,6-diaminopimelate
Step 1 of 1: diaminopimelate decarboxylase (EC 4.1.1.20). Genes: lysA (NU09_1973, A0A444WAN6)
  meso-2,6-diaminopimelate + H(+) = L-lysine + CO2 [RHEA:15101]
